Organism: Chlamydomonas reinhardtii
Source: MapMan bin assignment (MapMan 3, JGI v5.5)

Synthesis (1):
- CHLRE_01g034900v5 (uncharacterized protein)

MapMan bin: signalling > calcium;signalling > in sugar and nutrient physiology;protein > postranslational modification > kinase;protein > postranslational modification;protein
Parent bin: signalling > calcium;signalling > in sugar and nutrient physiology;protein > postranslational modification > kinase;protein
Child terms with annotated genes: signalling > calcium;signalling > in sugar and nutrient physiology;protein > postranslational modification > kinase;protein > postranslational modification;protein > synthesis (1)
